One subsystem of EMBL GEMs Balneatrix alpica DSM 16621, a genome-scale metabolic model of Balneatrix alpica DSM 16621: 3 reactions and 6 genes.
The model file names no subsystems; reactions are grouped by the subsystem or pathway that their identifiers have in BiGG, VMH, KEGG or MetaCyc, so a group may be only a fragment of its pathway.

- Flavin adenine dinucleotide oxidized + Glycerol 3-phosphate -> Dihydroxyacetone phosphate + Flavin adenine dinucleotide reduced in the cytosol. Glycerol-3-phosphate dehydrogenase (FAD) (EC 1.1.99.5), encoded by WP_027312551.1 or WP_027313531.1.
- Myo-Inositol + Nicotinamide adenine dinucleotide -> H+ + Nicotinamide adenine dinucleotide - reduced + 2-Inosose in the cytosol. Inositol 2-dehydrogenase (EC 1.1.1.18), encoded by WP_027312384.1 or WP_027312389.1.
- Acetoacetate + Succinyl-CoA -> Acetoacetyl-CoA + Succinate in the cytosol. 3-oxoacid CoA-transferase (Succinyl-CoA: acetoacetate) (EC 2.8.3.5), encoded by WP_027312643.1 or WP_027312644.1 or (WP_027312643.1 and WP_027312644.1).

Subsystem: Central Metabolism